FAD biosynthesis in Dubosiella newyorkensis

Class: Cofactor biosynthesis. Proteins placed by automatic annotation (unreviewed entries).

Sub-pathway: FAD from FMN
Step 1 of 1: FAD synthase (EC 2.7.7.2); riboflavin kinase (EC 2.7.1.26). Genes: BO225_04755 (A0A1U7NNH4)
  FMN + ATP + H(+) = FAD + diphosphate [RHEA:17237]
  riboflavin + ATP = FMN + ADP + H(+) [RHEA:14357]
